Biotin biosynthesis in Acidimicrobium ferrooxidans DSM 10331

Genome GCF_000023265.1 (Actinomycetota); 3 of 8 orthologous groups present.

- UbiE, Ubiquinone/menaquinone biosynthesis C-methylase UbiE/MenG (COG2226): AFER_RS01380 (WP_015797741.1, 220 aa), AFER_RS04345 (WP_015798277.1, 235 aa), AFER_RS04365 (WP_015798281.1, 251 aa), AFER_RS06005 (WP_015798586.1, 267 aa), AFER_RS10770 (WP_015797943.1, 235 aa)
- BioA, Adenosylmethionine-8-amino-7-oxononanoate aminotransferase (COG0161; EC 2.6.1.62): AFER_RS02935 (WP_015798024.1, 454 aa), AFER_RS06120 (WP_015798608.1, 417 aa)
  (8S)-8-amino-7-oxononanoate + S-adenosyl-L-methionine = S-adenosyl-4-methylsulfanyl-2-oxobutanoate + (7R,8S)-7,8-diammoniononanoate
- BirA2, Biotin-protein ligase (COG0340; EC 6.3.4.15): AFER_RS10855 (WP_015798170.1, 258 aa)
  biotin + L-lysyl-[protein] + ATP = N(6)-biotinyl-L-lysyl-[protein] + AMP + diphosphate + H(+)
Not found in this genome: CypX (COG2124), BioW (COG1424), BioF (COG0156), BioD (COG0132), BioB (COG0502)
